# Oxidative phosphorylation - Anas platyrhynchos (mallard)
KEGG pathway apla00190
Organism: Anas platyrhynchos (mallard) (Eukaryotes > Animals > Birds > Anseriformes)
Genes are placed on KEGG's reference pathway by orthology. The organism may not use every step.
Class: Metabolism > Energy metabolism

Reactions
  Succinate + Quinone => Fumarate + Hydroquinone. Quinone + Succinate <=> Hydroquinone + Fumarate (R02164, EC 1.3.5.1). Catalysed by succinate dehydrogenase (ubiquinone) flavoprotein subunit: SDHA (101792265); succinate dehydrogenase (ubiquinone) iron-sulfur subunit: SDHB (101793933); succinate dehydrogenase (ubiquinone) membrane anchor subunit: SDHD (101804599).
  Ubiquinone + NADH + H+ => Ubiquinol + NAD+. Ubiquinone + NADH + H+ + 4 H+ <=> Ubiquinol + NAD+ + 4 H+ (R11945, EC 7.1.1.2). Catalysed by NADH-ubiquinone oxidoreductase chain 1: ND1 (5405817); NADH-ubiquinone oxidoreductase chain 2: ND2 (5405821); NADH-ubiquinone oxidoreductase chain 3: ND3 (5405822); NADH-ubiquinone oxidoreductase chain 4: ND4 (5405811); NADH-ubiquinone oxidoreductase chain 4L: ND4L (5405815); NADH-ubiquinone oxidoreductase chain 5: ND5 (5405820); NADH-ubiquinone oxidoreductase chain 6: ND6 (5405816); NADH dehydrogenase (ubiquinone) Fe-S protein 1: NDUFS1 (101805119); NADH dehydrogenase (ubiquinone) Fe-S protein 2: NDUFS2 (119715360); NADH dehydrogenase (ubiquinone) Fe-S protein 3: NDUFS3 (101801516); NADH dehydrogenase (ubiquinone) Fe-S protein 7: NDUFS7 (101804567); NADH dehydrogenase (ubiquinone) Fe-S protein 8: NDUFS8 (113843850); NADH dehydrogenase (ubiquinone) flavoprotein 1: NDUFV1 (101802630); NADH dehydrogenase (ubiquinone) flavoprotein 2: NDUFV2 (101790841).
  Ubiquinone + Succinate <=> Ubiquinol + Fumarate (R13223, EC 1.3.5.1). Catalysed by succinate dehydrogenase (ubiquinone) flavoprotein subunit: SDHA; succinate dehydrogenase (ubiquinone) iron-sulfur subunit: SDHB.

Other genes on the map
  NDUFS4 (101803070): NADH dehydrogenase [ubiquinone] iron-sulfur protein 4, mitochondrial isoform X1 [K03937]
  NDUFS5 (113839787): LOW QUALITY PROTEIN: NADH dehydrogenase [ubiquinone] iron-sulfur protein 5 [K03938]
  NDUFS6 (101793437): NADH dehydrogenase [ubiquinone] iron-sulfur protein 6, mitochondrial [K03939]
  NDUFV3 (101800853): NADH dehydrogenase [ubiquinone] flavoprotein 3, mitochondrial [K03944]
  NDUFA2 (101798419): NADH dehydrogenase [ubiquinone] 1 alpha subcomplex subunit 2 [K03946]
  COXFA4 (101791216): cytochrome c oxidase subunit NDUFA4 [K03948]
  COXFA4L2 (101802316): NADH dehydrogenase [ubiquinone] 1 alpha subcomplex subunit 4-like 2 [K03948]
  NDUFA5 (101796863): NADH dehydrogenase [ubiquinone] 1 alpha subcomplex subunit 5 [K03949]
  NDUFA6 (101791901): NADH dehydrogenase [ubiquinone] 1 alpha subcomplex subunit 6 [K03950]
  NDUFA7 (101797734): NADH dehydrogenase [ubiquinone] 1 alpha subcomplex subunit 7 [K03951]
  NDUFA8 (101799081): NADH dehydrogenase [ubiquinone] 1 alpha subcomplex subunit 8 [K03952]
  NDUFA9 (101802413): NADH dehydrogenase [ubiquinone] 1 alpha subcomplex subunit 9, mitochondrial isoform X2 [K03953]
  NDUFA10 (101795476): NADH dehydrogenase [ubiquinone] 1 alpha subcomplex subunit 10, mitochondrial [K03954]
  NDUFAB1 (106016795): acyl carrier protein, mitochondrial [K03955]
  NDUFA11 (101790979): NADH dehydrogenase [ubiquinone] 1 alpha subcomplex subunit 11 [K03956]
  NDUFA12 (101790400): NADH dehydrogenase [ubiquinone] 1 alpha subcomplex subunit 12 [K11352]
  NDUFA13 (113845659): NADH dehydrogenase [ubiquinone] 1 alpha subcomplex subunit 13 [K11353]
  NDUFB1 (101800507): NADH dehydrogenase [ubiquinone] 1 beta subcomplex subunit 1 [K03957]
  NDUFB2 (113840373): NADH dehydrogenase [ubiquinone] 1 beta subcomplex subunit 2, mitochondrial [K03958]
  NDUFB3 (101800107): NADH dehydrogenase [ubiquinone] 1 beta subcomplex subunit 3 [K03959]
  NDUFB4 (101800636): NADH dehydrogenase [ubiquinone] 1 beta subcomplex subunit 4 [K03960]
  NDUFB5 (101794884): NADH dehydrogenase [ubiquinone] 1 beta subcomplex subunit 5, mitochondrial [K03961]
  NDUFB6 (101792639): NADH dehydrogenase [ubiquinone] 1 beta subcomplex subunit 6 [K03962]
  NDUFB8 (101801161): LOW QUALITY PROTEIN: NADH dehydrogenase [ubiquinone] 1 beta subcomplex subunit 8, mitochondrial [K03964]
  NDUFB9 (101800441): NADH dehydrogenase [ubiquinone] 1 beta subcomplex subunit 9 [K03965]
  NDUFB10 (101796560): NADH dehydrogenase [ubiquinone] 1 beta subcomplex subunit 10 [K03966]
  NDUFC1 (101796192): NADH dehydrogenase [ubiquinone] 1 subunit C1, mitochondrial [K03967]
  NDUFC2 (119716677): NADH dehydrogenase [ubiquinone] 1 subunit C2 [K03968]
  UQCRFS1 (101804160): cytochrome b-c1 complex subunit Rieske, mitochondrial [K00411; EC 7.1.1.8]
  CYTB (5405813): cytochrome b [K00412]
  UQCRC1 (101800128): cytochrome b-c1 complex subunit 1, mitochondrial [K00414]
  UQCRC2 (101796232): cytochrome b-c1 complex subunit 2, mitochondrial [K00415]
  UQCRH (101793235): cytochrome b-c1 complex subunit 6, mitochondrial [K00416]
  UQCRB (101803858): cytochrome b-c1 complex subunit 7 [K00417]
  UQCRQ (119718341): cytochrome b-c1 complex subunit 8 [K00418]
  UQCR10 (113845343): cytochrome b-c1 complex subunit 9 [K00419]
  UQCR11 (101799882): cytochrome b-c1 complex subunit 10 [K00420]
  COX10 (101790381): LOW QUALITY PROTEIN: protoheme IX farnesyltransferase, mitochondrial [K02257; EC 2.5.1.141]
  COX3 (5405814): cytochrome c oxidase subunit III [K02262]
  COX1 (5405810): cytochrome c oxidase subunit I [K02256; EC 7.1.1.9]
  COX2 (5405812): cytochrome c oxidase subunit II [K02261]
  COX4I1 (101795065): cytochrome c oxidase subunit 4 isoform 1, mitochondrial [K02263]
  COX5B (119713461): LOW QUALITY PROTEIN: cytochrome c oxidase subunit 5B, mitochondrial [K02265]
  COX6A1 (101790617): cytochrome c oxidase subunit 6A1, mitochondrial [K02266]
  COX6C (101791123): cytochrome c oxidase subunit 6C [K02268]
  COX7A2 (101800200): cytochrome c oxidase subunit 7A2, mitochondrial [K02270]
  COX7A2L (101796089): cytochrome c oxidase subunit 7A-related protein, mitochondrial isoform X1 [K02270]
  COX7B (101800937): cytochrome c oxidase subunit 7B, mitochondrial [K02271]
  COX7C (119714536): cytochrome c oxidase subunit 7C, mitochondrial [K02272]
  COX11 (101790138): cytochrome c oxidase assembly protein COX11, mitochondrial [K02258]
  COX15 (101800616): cytochrome c oxidase assembly protein COX15 homolog [K02259; EC 1.17.99.9]
  COX17 (101801213): cytochrome c oxidase copper chaperone [K02260]
  CYCS (113841161): cytochrome c [K08738]
  ATP5F1A (101795844): ATP synthase subunit alpha, mitochondrial [K02132]
  113841028: ATP synthase subunit alpha, mitochondrial [K02132]
  ATP5F1B (101793804): ATP synthase subunit beta, mitochondrial [K02133; EC 7.1.2.2]
  ATP5F1C (101799254): ATP synthase subunit gamma, mitochondrial isoform X1 [K02136]
  ATP5F1D (119714195): ATP synthase subunit delta, mitochondrial [K02134]
  ATP5F1E (101791509): ATP synthase subunit epsilon, mitochondrial [K02135]
  ATP5PO (101790402): ATP synthase subunit O, mitochondrial [K02137]
  ATP6 (5405819): ATP synthase F0 subunit 6 [K02126]
  ATP5PB (101791832): ATP synthase F(0) complex subunit B1, mitochondrial [K02127]
  ATP5MC1 (101797010): ATP synthase F(0) complex subunit C1, mitochondrial isoform X1 [K02128]
  ATP5MC3 (101791642): ATP synthase F(0) complex subunit C3, mitochondrial [K02128]
  ATP5MC2 (113840039): ATP synthase F(0) complex subunit C2, mitochondrial [K02128]
  ATP5PD (101802155): ATP synthase subunit d, mitochondrial [K02138]
  ATP5ME (106016939): ATP synthase subunit e, mitochondrial [K02129]
  ATP5MF (101802805): ATP synthase subunit f, mitochondrial [K02130]
  ATP5MG (101802519): ATP synthase subunit g, mitochondrial [K02140]
  ATP5PF (101790970): ATP synthase-coupling factor 6, mitochondrial [K02131]
  ATP8 (5405818): ATP synthase F0 subunit 8 [K02125]
  ATP6V1A (101794496): V-type proton ATPase catalytic subunit A [K02145; EC 7.1.2.2]
  ATP6V1B2 (101805143): V-type proton ATPase subunit B, brain isoform [K02147]
  ATP6V1B1 (119715003): V-type proton ATPase subunit B, kidney isoform [K02147]
  ATP6V1C2 (101790910): V-type proton ATPase subunit C 2 [K02148]
  ATP6V1C1 (101799536): V-type proton ATPase subunit C 1 isoform X1 [K02148]
  ATP6V1D (101792552): V-type proton ATPase subunit D [K02149]
  ATP6V1E1 (101793897): V-type proton ATPase subunit E 1 [K02150]
  ATP6V1G1 (101792649): V-type proton ATPase subunit G 1 [K02152]
  ATP6V1G3 (101799077): V-type proton ATPase subunit G 3 [K02152]
  ATP6V1H (101789737): V-type proton ATPase subunit H isoform X1 [K02144]
  ATP6V0A4 (101797534): V-type proton ATPase 116 kDa subunit a [K02154]
  ATP6V0A1 (101805176): V-type proton ATPase 116 kDa subunit a1 isoform X1 [K02154]
  ATP6V0A2 (101799483): LOW QUALITY PROTEIN: V-type proton ATPase 116 kDa subunit a2 [K02154]
  TCIRG1 (101798773): V-type proton ATPase 116 kDa subunit a3 [K02154]
  ATP6V0C (101801736): V-type proton ATPase 16 kDa proteolipid subunit [K02155]
  ATP6V0B (119717653): V-type proton ATPase 21 kDa proteolipid subunit [K03661]
  ATP6V0D1 (101805028): V-type proton ATPase subunit d 1 [K02146]
  ATP6V0D2 (101802167): V-type proton ATPase subunit d 2 [K02146]
  ATP6V0E1 (101802582): V-type proton ATPase subunit e 1 [K02153]
  ATP6V0E2 (113843982): V-type proton ATPase subunit e 2 [K02153]
  ATP6AP1 (101798729): V-type proton ATPase subunit S1 [K03662]
  ATP4A (119714257): LOW QUALITY PROTEIN: potassium-transporting ATPase alpha chain 1 [K01542; EC 7.2.2.19]
  ATP4B (101793299): potassium-transporting ATPase subunit beta [K01543; EC 7.2.2.19]
  ATP12A (101800708): potassium-transporting ATPase alpha chain 2 [K01544; EC 7.2.2.19]
  PPA1 (101800978): inorganic pyrophosphatase [K01507; EC 3.6.1.1]
  PPA2 (106014280): inorganic pyrophosphatase 2, mitochondrial [K01507; EC 3.6.1.1]
  LHPP (101793848): phospholysine phosphohistidine inorganic pyrophosphate phosphatase isoform X2 [K11725; EC 3.6.1.1, 3.1.3.-]

Modules complete in this genome
  NADH:ubiquinone oxidoreductase, mitochondria (M00142)
  NADH dehydrogenase (ubiquinone) Fe-S protein/flavoprotein complex, mitochondria (M00143)
  F-type ATPase, eukaryotes (M00158)
